A KEGG organism pathway
Organism: Planococcus rifietoensis (Prokaryotes > Bacteria > Bacilli > Planococcus)
Genes are placed on KEGG's reference pathway by orthology. The organism may not use every step.

Reaction sequence 1:
1. Acetyl-CoA + Oxaloacetate <=> Citrate. Citrate + CoA <=> Acetyl-CoA + H2O + Oxaloacetate (R00351, EC 2.3.3.1, 2.3.3.5). Catalysed by citrate synthase: AUC31_09410; 2-methylcitrate synthase: AUC31_01275, AUC31_03470.
2. Citrate <=> Isocitrate. Citrate <=> cis-Aconitate + H2O (R01325, EC 4.2.1.3). Catalysed by aconitate hydratase A / 2-methylisocitrate dehydratase: AUC31_01540. Then: Isocitrate <=> cis-Aconitate + H2O (R01900, EC 4.2.1.3). Catalysed by aconitate hydratase A / 2-methylisocitrate dehydratase: AUC31_01540. Alternatively: Citrate <=> Isocitrate (R01324, EC 4.2.1.3). Catalysed by aconitate hydratase A / 2-methylisocitrate dehydratase: AUC31_01540.
3. Isocitrate => 2-Oxoglutarate. Isocitrate + NADP+ <=> Oxalosuccinate + NADPH + H+ (R01899, EC 1.1.1.42). Catalysed by isocitrate dehydrogenase: AUC31_03465. Then: Oxalosuccinate <=> 2-Oxoglutarate + CO2 (R00268, EC 1.1.1.42). Catalysed by isocitrate dehydrogenase: AUC31_03465. Alternatively: Isocitrate + NADP+ <=> 2-Oxoglutarate + CO2 + NADPH + H+ (R00267, EC 1.1.1.42). Catalysed by isocitrate dehydrogenase: AUC31_03465.
4. 2-Oxoglutarate + Enzyme N6-(lipoyl)lysine => [Dihydrolipoyllysine-residue succinyltransferase] S-succinyldihydrolipoyllysine. 2-Oxoglutarate + Thiamin diphosphate <=> 3-Carboxy-1-hydroxypropyl-ThPP + CO2 (R00621, EC 1.2.4.2). Catalysed by 2-oxoglutarate dehydrogenase E1 component: AUC31_01165. Then: 3-Carboxy-1-hydroxypropyl-ThPP + Enzyme N6-(lipoyl)lysine <=> [Dihydrolipoyllysine-residue succinyltransferase] S-succinyldihydrolipoyllysine + Thiamin diphosphate (R03316, EC 1.2.4.2). Catalysed by 2-oxoglutarate dehydrogenase E1 component: AUC31_01165. Alternatively: 2-Oxoglutarate + Enzyme N6-(lipoyl)lysine <=> [Dihydrolipoyllysine-residue succinyltransferase] S-succinyldihydrolipoyllysine + CO2 (R01700, EC 1.2.4.2). Catalysed by 2-oxoglutarate dehydrogenase E1 component: AUC31_01165.
5. [Dihydrolipoyllysine-residue succinyltransferase] S-succinyldihydrolipoyllysine <=> Succinyl-CoA + Enzyme N6-(dihydrolipoyl)lysine. Succinyl-CoA + Enzyme N6-(dihydrolipoyl)lysine <=> CoA + [Dihydrolipoyllysine-residue succinyltransferase] S-succinyldihydrolipoyllysine (R02570, EC 2.3.1.61). Catalysed by 2-oxoglutarate dehydrogenase E2 component (dihydrolipoamide succinyltransferase): AUC31_01170.
6. Enzyme N6-(dihydrolipoyl)lysine <=> Enzyme N6-(lipoyl)lysine. Enzyme N6-(dihydrolipoyl)lysine + NAD+ <=> Enzyme N6-(lipoyl)lysine + NADH + H+ (R07618, EC 1.8.1.4). Catalysed by dihydrolipoyl dehydrogenase: AUC31_02110, AUC31_02275, AUC31_16745.
7. Succinyl-CoA <=> Succinate. ATP + Succinate + CoA <=> ADP + Orthophosphate + Succinyl-CoA (R00405, EC 6.2.1.5). Catalysed by succinyl-CoA synthetase alpha subunit: AUC31_17330; succinyl-CoA synthetase beta subunit: sucC (AUC31_17325). Alternatively: Succinyl-CoA + Acetate <=> Acetyl-CoA + Succinate (R10343, EC 2.8.3.18). Catalysed by succinyl-CoA:acetate CoA-transferase: AUC31_12555, AUC31_12565.
8. Succinate <=> Fumarate. Quinone + Succinate <=> Hydroquinone + Fumarate (R02164, EC 1.3.5.1). Catalysed by succinate dehydrogenase flavoprotein subunit: sdhA (AUC31_03240); succinate dehydrogenase iron-sulfur subunit: sdhB (AUC31_03235); succinate dehydrogenase cytochrome b subunit: AUC31_03245.
9. Fumarate <=> (S)-Malate. (S)-Malate <=> Fumarate + H2O (R01082, EC 4.2.1.2). Catalysed by fumarate hydratase, class II: AUC31_08160.
10. (S)-Malate => Oxaloacetate. (S)-Malate + NAD+ <=> Oxaloacetate + NADH + H+ (R00342, EC 1.1.1.37). Catalysed by malate dehydrogenase: AUC31_03460. Alternatively: (S)-Malate + Quinone <=> Oxaloacetate + Hydroquinone (R00361, EC 1.1.5.4). Catalysed by malate dehydrogenase (quinone): AUC31_10770.

Reaction sequence 2:
1. Pyruvate + Thiamin diphosphate => 2-(alpha-Hydroxyethyl)thiamine diphosphate. Pyruvate + Thiamin diphosphate <=> 2-(alpha-Hydroxyethyl)thiamine diphosphate + CO2 (R00014, EC 1.2.4.1). Catalysed by pyruvate dehydrogenase E1 component subunit alpha: AUC31_16730; pyruvate dehydrogenase E1 component subunit beta: AUC31_16735.
2. 2-(alpha-Hydroxyethyl)thiamine diphosphate + Enzyme N6-(lipoyl)lysine <=> [Dihydrolipoyllysine-residue acetyltransferase] S-acetyldihydrolipoyllysine + Thiamin diphosphate (R03270, EC 1.2.4.1). Catalysed by pyruvate dehydrogenase E1 component subunit alpha: AUC31_16730; pyruvate dehydrogenase E1 component subunit beta: AUC31_16735.
3. [Dihydrolipoyllysine-residue acetyltransferase] S-acetyldihydrolipoyllysine <=> Acetyl-CoA + Enzyme N6-(dihydrolipoyl)lysine. Acetyl-CoA + Enzyme N6-(dihydrolipoyl)lysine <=> CoA + [Dihydrolipoyllysine-residue acetyltransferase] S-acetyldihydrolipoyllysine (R02569, EC 2.3.1.12). Catalysed by pyruvate dehydrogenase E2 component (dihydrolipoyllysine-residue acetyltransferase): AUC31_02115, AUC31_16740.
  Alternative to steps 1-3: Pyruvate => Acetyl-CoA. Pyruvate + CoA + NAD+ <=> Acetyl-CoA + CO2 + NADH + H+ (R00209, EC 1.2.1.104). Catalysed by pyruvate dehydrogenase E1 component subunit alpha: AUC31_16730; pyruvate dehydrogenase E1 component subunit beta: AUC31_16735; dihydrolipoyl dehydrogenase: AUC31_02110, AUC31_02275, AUC31_16745; pyruvate dehydrogenase E2 component (dihydrolipoyllysine-residue acetyltransferase): AUC31_02115, AUC31_16740.
4. Enzyme N6-(dihydrolipoyl)lysine <=> Enzyme N6-(lipoyl)lysine. Reaction R07618 (AUC31_02110, AUC31_02275, AUC31_16745), as in step 6 of reaction sequence 1.

Further reactions:
  Oxaloacetate => Phosphoenolpyruvate. ATP + Oxaloacetate <=> ADP + Phosphoenolpyruvate + CO2 (R00341, EC 4.1.1.49). Catalysed by phosphoenolpyruvate carboxykinase (ATP): AUC31_03860.
  Pyruvate => Oxaloacetate. ATP + Pyruvate + HCO3- <=> ADP + Orthophosphate + Oxaloacetate (R00344, EC 6.4.1.1). Catalysed by pyruvate carboxylase: AUC31_16825.

This pathway is Citrate cycle (TCA cycle) - Planococcus rifietoensis.
KEGG pathway prt00020
Class: Metabolism > Carbohydrate metabolism

The citrate cycle (TCA cycle, Krebs cycle) is an important aerobic pathway for the final steps of the oxidation of carbohydrates and fatty acids. The cycle starts with acetyl-CoA, the activated form of acetate, derived from glycolysis and pyruvate oxidation for carbohydrates and from beta oxidation of fatty acids. The two-carbon acetyl group in acetyl-CoA is transferred to the four-carbon compound of oxaloacetate to form the six-carbon compound of citrate. In a series of reactions two carbons in citrate are oxidized to CO2 and the reaction pathway supplies NADH for use in the oxidative phosphorylation and other metabolic processes. The pathway also supplies important precursor metabolites including 2-oxoglutarate. At the end of the cycle the remaining four-carbon part is transformed back to oxaloacetate. According to the genome sequence data, many organisms seem to lack genes for the full cycle, but contain genes for specific segments.

Modules complete in this genome:
  Citrate cycle, first carbon oxidation, oxaloacetate => 2-oxoglutarate (M00010)
  Citrate cycle, second carbon oxidation, 2-oxoglutarate => oxaloacetate (M00011)
  Gluconeogenesis, oxaloacetate => fructose-6P (M00003)
  Citrate cycle (TCA cycle, Krebs cycle) (M00009)
  Pyruvate oxidation, pyruvate => acetyl-CoA (M00307)
